# RNA processing > organelle machinery > RNA modification > C-to-U RNA editing > RNA editing factor (ORRM)

Organism: Physcomitrium patens
Source: MapMan bin assignment (MapMan store resource 542)

Genes assigned to this bin (4):
- pp3c12_23410v3.1
- pp3c12_23420v3.1
- pp3c1_6280v3.1
- pp3c4_6610v3.1

Identifier: 16.6.2.2.2
Parent bin: RNA processing > organelle machinery > RNA modification > C-to-U RNA editing
